# Protein modification > methylation

Organism: Sequoiadendron giganteum
Source: MapMan bin assignment (PLAZA 5.0)

Protein modification > methylation > type-I arginine N-methyltransferase (PRMT10) (1):
SEGI_06396

Protein modification > methylation > protein-S-isoprenylcysteine O-carboxy-methyltransferase (1):
SEGI_39005

Identifier: 18.10
Parent bin: Protein modification
Child terms with annotated genes: Protein modification > methylation > type-I arginine N-methyltransferase (PRMT10) (1); Protein modification > methylation > protein-S-isoprenylcysteine O-carboxy-methyltransferase (1)
